# Ubiquinone and other terpenoid-quinone biosynthesis - Proteiniclasticum sp. QWL-01
KEGG pathway proq00130
Organism: Proteiniclasticum sp. QWL-01 (Prokaryotes > Bacteria > Clostridia > Proteiniclasticum)
Derived from the reference map by orthology, which does not show that the pathway is active here.
Only part of this genome's gene assignments is listed here.
Class: Metabolism > Metabolism of cofactors and vitamins

[Reactions]
  Phylloquinone => Phylloquinol. Phylloquinone + NADH + H+ <=> Phylloquinol + NAD+ (R03816, EC 1.6.5.2). Catalysed by NAD(P)H dehydrogenase (quinone): wrbA (P6M73_01950).
  Menaquinone => Menaquinol. Menaquinone + H+ + NADH <=> Menaquinol + NAD+ (R02964, EC 1.6.5.2). Catalysed by NAD(P)H dehydrogenase (quinone): wrbA.
